# Scaf1
Organism: Mus musculus (translated from human by orthology)
Identifier: Q5U4C3
Protein name: Splicing factor, arginine/serine-rich 19

Regulation collected from pathway and interaction resources:
- Binding partners, no direction known: Ubqln4 [HPRD, SPIKE; PMID 16713569]